Type VI secretion system in Atlantibacter hermannii ATCC 33651

Genome GCF_008064855.1 (Gammaproteobacteria); 14 of 25 orthologous groups present.

- TssA, Type VI secretion system cap component TssA/VasJ/EvfE, contains ImpA_N domain (COG3515): FV157_RS06130 (WP_148051930.1, 415 aa), FV157_RS06160 (WP_148051935.1, 533 aa)
- TssB, Type VI secretion system sheath component TssB/VipA/Hcp2 (COG3516): FV157_RS06250 (WP_043866077.1, 164 aa), FV157_RS14720 (WP_148052546.1, 163 aa)
- TssC, Type VI secretion system sheath component TssC/VipB (COG3517): FV157_RS06245 (WP_002434003.1, 515 aa), FV157_RS14725 (WP_148052547.1, 511 aa)
- TssD, Type VI secretion system tube protein TssD/Hcp (COG3157): FV157_RS06225 (WP_002434007.1, 163 aa), FV157_RS08555 (WP_043866296.1, 159 aa), FV157_RS14745 (WP_148052551.1, 163 aa)
- TssE, Type VI secretion system baseplate component TssE (COG3518): FV157_RS06135 (WP_148051931.1, 150 aa), FV157_RS14825 (WP_043864877.1, 150 aa)
- TssF, Type VI secretion system baseplate component TssF/VasA (COG3519): FV157_RS06150 (WP_148051934.1, 584 aa), FV157_RS14810 (WP_148052562.1, 587 aa)
- TssG, Type VI secretion system baseplate component TssG (COG3520): FV157_RS06145 (WP_148051933.1, 360 aa), FV157_RS14815 (WP_148053102.1, 351 aa)
- TssI, Type VI secretion system spike component VgrG/TssI (COG3501): FV157_RS06215 (WP_148051941.1, 780 aa), FV157_RS14770 (WP_148052556.1, 905 aa)
- TssJ, Type VI secretion system outer membrane lipoprotein TssJ/VasD/EvfM/SciN (COG3521): FV157_RS06140 (WP_148051932.1, 181 aa), FV157_RS14820 (WP_148052563.1, 178 aa)
- TssK, Type VI secretion system baseplate component TssK/ImpJ/VasE (COG3522): FV157_RS06240 (WP_148051945.1, 446 aa), FV157_RS14730 (WP_148052548.1, 446 aa)
- TssL, Type VI secretion system membrane component TssL/VasF/DotU (COG3455): FV157_RS06235 (WP_148051944.1, 229 aa), FV157_RS14735 (WP_148052549.1, 217 aa)
- TssM, Type VI secretion system membrane component TssM/ImcF/VasK (COG3523): FV157_RS06165 (WP_244947179.1, 1122 aa), FV157_RS14800 (WP_244947157.1, 1169 aa)
- PAAR, Type VI secretion system tip component, contains N-terminal Pro-Ala-Ala-Arg (PAAR) domain (COG4104): FV157_RS06155 (WP_002434027.1, 92 aa), FV157_RS14790 (WP_148052559.1, 87 aa)
- VasL, Type VI secretion system-associated protein VasL/EvfB (COG6041): FV157_RS06130 (WP_148051930.1, 415 aa)
Not found in this genome: TssN (COG6047), TssO (COG6048), Fha1 (COG3456), TagF (COG3913), TagJ (COG4455), TagO (COG6040), Tai4 (COG6045), Tsi6 (COG6042), Tsi6 (COG6043), TsiV (COG6046), Tae4 (COG6044)
